One subsystem of EMBL GEMs Streptomyces roseoverticillatus NRRL B 3500, a genome-scale metabolic model of Streptomyces roseoverticillatus NRRL B 3500: 103 reactions and 62 genes.
The model file names no subsystems; reactions are grouped by the subsystem or pathway that their identifiers have in BiGG, VMH, KEGG or MetaCyc, so a group may be only a fragment of its pathway.

- 2',3'-Cyclic UMP + H2O => 3'-UMP + H+ in the periplasm. 2',3'-cyclic-nucleotide phosphodiesterase (UMP) (periplasm) (EC 3.1.4.16), encoded by WP_030366557.1.
- 3'-UMP + H2O => Phosphate + Uridine in the periplasm. 3'-nucleotidase (UMP) (periplasm) (EC 3.1.3.6), encoded by WP_030366557.1.
- 2',3'-Cyclic CMP + H2O => 3'-cmp + H+ in the periplasm. 2',3'-cyclic-nucleotide phosphodiesterase (CMP) (periplasm) (EC 3.1.4.16), encoded by WP_030366557.1.
- 3'-cmp + H2O => Cytidine + Phosphate in the periplasm. 3'-nucleotidase (CMP) (periplasm) (EC 3.1.3.6), encoded by WP_030366557.1.
- 2',3'-Cyclic AMP + H2O => 3'-AMP + H+ in the periplasm. 2',3'-cyclic-nucleotide phosphodiesterase (AMP) (periplasm) (EC 3.1.4.16), encoded by WP_030366557.1.
- 3'-AMP + H2O => Adenosine + Phosphate in the periplasm. 3'-nucleotidase (AMP) (periplasm) (EC 3.1.3.6), encoded by WP_030366557.1.
- 2',3'-Cyclic GMP + H2O => 3'-GMP + H+ in the periplasm. 2',3'-cyclic-nucleotide phosphodiesterase (GMP) (periplasm) (EC 3.1.4.16), encoded by WP_030366557.1.
- 3'-GMP + H2O => Guanosine + Phosphate in the periplasm. 3'-nucleotidase (GMP) (periplasm) (EC 3.1.3.6), encoded by WP_030366557.1.
- AMP + ATP <=> 2 ADP in the cytosol. Adenylate kinase (EC 2.7.4.3), encoded by WP_030368395.1.
- AMP + GTP <=> ADP + GDP in the cytosol. Adentylate kinase (GTP) (EC 2.7.4.4), encoded by WP_030368395.1.
- ATP => CAMP + Diphosphate in the cytosol. Adenylate cyclase (EC 4.6.1.1), encoded by WP_052392791.1 or WP_078659924.1.
- CAMP + H2O => AMP + H+ in the cytosol. 3',5'-cyclic-nucleotide phosphodiesterase (EC 3.1.4.53), encoded by WP_030368740.1.
- ADPribose + H2O => AMP + 2 H+ + Alpha-D-Ribose 5-phosphate in the cytosol. ADPribose diphosphatase (EC 3.6.1.13), encoded by WP_030366337.1 or WP_030367477.1 or WP_030367549.1 or WP_030368650.1 or WP_030368743.1 or WP_030369512.1 or WP_030369862.1 or WP_052392589.1 or WP_052392690.1.
- 2 ATP + H+ => P1,P4-Bis(5'-adenosyl) tetraphosphate + Diphosphate in the cytosol. Ap4A synthetase (EC 2.7.7), encoded by WP_030364884.1.
- P1,P4-Bis(5'-adenosyl) tetraphosphate + H2O => 2 ADP + 2 H+ in the cytosol. Ap4A hydrolase (EC 3.6.1.41), encoded by WP_030364781.1 or WP_030365985.1.
- ATP + H+ + H2O => ITP + Ammonium in the cytosol. ATP amine hydrolysis (spontaneous) (EC 3.5.4.18), spontaneous (no gene).
- AMP + ITP <=> ADP + IDP in the cytosol. Adentylate kinase (ITP), encoded by WP_030368395.1.
- H2O + ITP => H+ + IDP + Phosphate in the cytosol. Nucleoside-triphosphatase (ITP) (EC 3.6.1.5), encoded by WP_030367972.1.
- H2O + ITP => H+ + IMP + Diphosphate in the cytosol. Nucleoside triphosphate pyrophosphorylase (itp) (EC 3.6.1.8), encoded by WP_030365169.1 or WP_030369454.1.
- Cytosine + H+ + H2O => Ammonium + Uracil in the cytosol. Cytosine deaminase (EC 3.5.4.1), encoded by WP_052393010.1.
- 5-Phospho-alpha-D-ribose 1-diphosphate + Uracil => Diphosphate + UMP in the cytosol. Uracil phosphoribosyltransferase (EC 2.4.2.9), encoded by WP_030365328.1 or WP_030368793.1.
- H2O + UMP => Phosphate + Uridine in the cytosol. 5'-nucleotidase (UMP) (EC 3.1.3.5), encoded by WP_030364835.1 or WP_030366557.1 or WP_030368982.1.
- ATP + UMP <=> ADP + UDP in the cytosol. UMP kinase (EC 2.7.4.4), encoded by WP_030369659.1 or WP_043191273.1.
- ATP + CMP <=> ADP + CDP in the cytosol. Cytidylate kinase (CMP) (EC 2.7.4.25), encoded by WP_043191273.1.
- ATP + CDP <=> ADP + CTP in the cytosol. Nucleoside-diphosphate kinase (ATP:CDP) (EC 2.7.4.6), encoded by WP_030366494.1.
- CTP + H2O => CDP + H+ + Phosphate in the cytosol. Nucleoside-triphosphatase (CTP) (EC 3.6.1.5), encoded by WP_030367972.1.
- CDP + Reduced thioredoxin => DCDP + H2O + Oxidized thioredoxin in the cytosol. Ribonucleoside-diphosphate reductase (CDP) (EC 1.17.4.1), encoded by WP_030366836.1 or WP_030368665.1 or WP_030368841.1.
- ATP + DCMP <=> ADP + DCDP in the cytosol. Cytidylate kinase (dCMP) (EC 2.7.4.25), encoded by WP_043191273.1.
- ATP + DCDP <=> ADP + DCTP in the cytosol. Nucleoside-diphosphate kinase (ATP:dCDP) (EC 2.7.4.6), encoded by WP_030366494.1.
- DCTP + H+ + H2O => DUTP + Ammonium in the cytosol. DCTP deaminase (EC 3.5.4.13), encoded by WP_030366976.1.
- DUTP + H2O => DUMP + H+ + Diphosphate in the cytosol. DUTP diphosphatase (EC 3.6.1.23), encoded by WP_030365169.1 or WP_030366103.1 or WP_052392690.1.
- DUMP + H2O => Deoxyuridine + Phosphate in the cytosol. 5'-nucleotidase (dUMP) (EC 3.1.3.89), encoded by WP_030364835.1 or WP_030366557.1 or WP_030368982.1.
- ATP + Deoxyuridine => ADP + DUMP + H+ in the cytosol. Deoxyuridine kinase (ATP:Deoxyuridine) (EC 2.7.1.21), encoded by WP_030368620.1.
- DUMP + 5,10-Methylenetetrahydrofolate => 7,8-Dihydrofolate + DTMP in the cytosol. Thymidylate synthase (EC 2.1.1.45), encoded by WP_030364839.1.
- ATP + DTMP <=> ADP + DTDP in the cytosol. DTMP kinase (EC 2.7.4.9), encoded by WP_030367306.1.
- ATP + DTDP <=> ADP + DTTP in the cytosol. Nucleoside-diphosphate kinase (ATP:dTDP) (EC 2.7.4.6), encoded by WP_030366494.1.
- DTTP + H2O => DTMP + H+ + Diphosphate in the cytosol. Nucleoside triphosphate pyrophosphorylase (dttp) (EC 3.6.1.19), encoded by WP_030365169.1 or WP_052392690.1.
- DTMP + H2O => Phosphate + Thymidine in the cytosol. 5'-nucleotidase (dTMP) (EC 3.1.3.89), encoded by WP_030364835.1 or WP_030366557.1 or WP_030368982.1.
- ATP + Thymidine => ADP + DTMP + H+ in the cytosol. Thymidine kinase (ATP:thymidine) (EC 2.7.1.21), encoded by WP_030368620.1.
- Phosphate + Thymidine <=> 2-Deoxy-D-ribose 1-phosphate + Thymine in the cytosol. Thymidine phosphorylase (EC 2.4.2.4), encoded by WP_078660404.1.
- Deoxyadenosine + Phosphate <=> 2-Deoxy-D-ribose 1-phosphate + Adenine in the cytosol. Purine-nucleoside phosphorylase (Deoxyadenosine) (EC 2.4.2.1), encoded by WP_030369995.1.
- Deoxyguanosine + Phosphate <=> 2-Deoxy-D-ribose 1-phosphate + Guanine in the cytosol. Purine-nucleoside phosphorylase (Deoxyguanosine) (EC 2.4.2.4), encoded by WP_030369995.1.
- Deoxyinosine + Phosphate <=> 2-Deoxy-D-ribose 1-phosphate + Hypoxanthine in the cytosol. Purine-nucleoside phosphorylase (Deoxyinosine) (EC 2.4.2.4), encoded by WP_030369995.1.
- H2O + Hypoxanthine + NAD+ => H+ + NADH + Xanthine in the cytosol. Hypoxanthine dehydrogenase (EC 1.17.1.4), encoded by WP_030367954.1 or WP_030367956.1.
- Phosphate + Xanthosine <=> Alpha-D-Ribose 1-phosphate + Xanthine in the cytosol. Purine-nucleoside phosphorylase (Xanthosine) (EC 2.4.2.1), encoded by WP_030369995.1.
- Adenosine + Phosphate <=> Adenine + Alpha-D-Ribose 1-phosphate in the cytosol. Purine-nucleoside phosphorylase (Adenosine) (EC 2.4.2.1), encoded by WP_030369995.1.
- Adenine + 5-Phospho-alpha-D-ribose 1-diphosphate => AMP + Diphosphate in the cytosol. Adenine phosphoribosyltransferase (EC 2.4.2.8), encoded by WP_030365305.1.
- Guanosine + Phosphate <=> Guanine + Alpha-D-Ribose 1-phosphate in the cytosol. Purine-nucleoside phosphorylase (Guanosine) (EC 2.4.2.15), encoded by WP_030369995.1.
- Guanine + H+ + H2O => Ammonium + Xanthine in the cytosol. Guanine deaminase (EC 3.5.4.3), encoded by WP_030365840.1.
- H2O + NAD+ + Xanthine => H+ + NADH + Urate in the cytosol. Xanthine dehydrogenase (EC 1.17.1.4), encoded by WP_030367954.1 or WP_030367956.1.
- 5-Phospho-alpha-D-ribose 1-diphosphate + Xanthine => Diphosphate + Xanthosine 5'-phosphate in the cytosol. Xanthine phosphoribosyltransferase (EC 2.4.2.8), encoded by WP_030366977.1.
- H2O + Xanthosine 5'-phosphate => Phosphate + Xanthosine in the cytosol. 5'-nucleotidase (XMP) (EC 3.1.3.5), encoded by WP_030366557.1.
- Guanine + 5-Phospho-alpha-D-ribose 1-diphosphate => GMP + Diphosphate in the cytosol. Guanine phosphoribosyltransferase (EC 2.4.2.8), encoded by WP_030366977.1.
- ATP + GMP <=> ADP + GDP in the cytosol. Guanylate kinase (GMP:ATP) (EC 2.7.4.8), encoded by WP_078660007.1.
- GMP + H2O => Guanosine + Phosphate in the cytosol. 5'-nucleotidase (GMP) (EC 3.1.3.5), encoded by WP_030366557.1.
- Inosine + Phosphate <=> Hypoxanthine + Alpha-D-Ribose 1-phosphate in the cytosol. Purine-nucleoside phosphorylase (Inosine) (EC 2.4.2.15), encoded by WP_030369995.1.
- Hypoxanthine + 5-Phospho-alpha-D-ribose 1-diphosphate => IMP + Diphosphate in the cytosol. Hypoxanthine phosphoribosyltransferase (Hypoxanthine) (EC 2.4.2.8), encoded by WP_030366977.1 or WP_030367370.1.
- ATP + DUDP <=> ADP + DUTP in the cytosol. Nucleoside-diphosphate kinase (ATP:dUDP) (EC 2.7.4.6), encoded by WP_030366494.1.
- DCTP + H2O => DCMP + H+ + Diphosphate in the cytosol. Nucleoside triphosphate pyrophosphorylase (dctp) (EC 3.6.1.65), encoded by WP_030365169.1 or WP_030367549.1 or WP_052392690.1.
- DCMP + H2O => Deoxycytidine + Phosphate in the cytosol. 5'-nucleotidase (dCMP) (EC 3.1.3.89), encoded by WP_030366557.1.
- Deoxycytidine + H+ + H2O => Deoxyuridine + Ammonium in the cytosol. Deoxycytidine deaminase (EC 3.5.4.5), no gene assigned.
- CTP + H2O => CMP + H+ + Diphosphate in the cytosol. Nucleoside triphosphate pyrophosphorylase (ctp) (EC 3.6.1.8), encoded by WP_030365169.1 or WP_030367549.1.
- 2 GTP => 2 Diphosphate + Cyclic diguanosine monophosphate in the cytosol. Diguanylate cyclase, encoded by WP_030366937.1 or WP_030367180.1 or WP_030368120.1 or WP_030368740.1 or WP_043191467.1 or WP_052392796.1 or WP_078660011.1 or WP_078660013.1 or WP_078660212.1.
- GTP + 2 H2O => GMP + 2 H+ + 2 Phosphate in the cytosol. GTP diphosphohydrolase (EC 3.6.1.5), encoded by WP_030365306.1.
- GTP + H+ + H2O => Ammonium + XTP in the cytosol. GTP amine hydrolysis (spontaneous), spontaneous (no gene).
- H2O + XTP => H+ + Diphosphate + Xanthosine 5'-phosphate in the cytosol. Nucleoside triphosphate pyrophosphorylase (xtp) (EC 3.6.1.66), encoded by WP_030369454.1.
- H2O + 5-Phosphoguanylyl(3->5)guanosine => 2 GMP + H+ in the cytosol. Linear diguanylate phosphodiesterase, no gene assigned.
- ATP + GDP <=> ADP + GTP in the cytosol. Nucleoside-diphosphate kinase (ATP:GDP) (EC 2.7.4.6), encoded by WP_030366494.1.
- ATP + UDP <=> ADP + UTP in the cytosol. Nucleoside-diphosphate kinase (ATP:UDP) (EC 2.7.4.6), encoded by WP_030366494.1.
- H2O + UTP => H+ + Diphosphate + UMP in the cytosol. Nucleoside triphosphate pyrophosphorylase (utp) (EC 3.6.1.8), encoded by WP_030365169.1.
- ATP + H+ + Nicotinate D-ribonucleotide <=> Deamino-NAD+ + Diphosphate in the cytosol. Nicotinate-nucleotide adenylyltransferase (EC 2.7.7.18), encoded by WP_030366514.1.
- H2O + Xanthosine 5'-phosphate => Phosphate + Xanthosine in the periplasm. 5'-nucleotidase (XMP) (EC 3.1.3.5), encoded by WP_030367149.1.
- H2O + IMP => Inosine + Phosphate in the periplasm. 5'-nucleotidase (IMP) (EC 3.1.3.5), encoded by WP_030367149.1.
- H2O + UMP => Phosphate + Uridine in the periplasm. 5'-nucleotidase (UMP) (EC 3.1.3.5), encoded by WP_030367149.1.
- DCMP + H2O => Deoxycytidine + Phosphate in the periplasm. 5'-nucleotidase (dCMP) (EC 3.1.3.89), encoded by WP_030367149.1.
- CMP + H2O => Cytidine + Phosphate in the cytosol. 5'-nucleotidase (CMP) (EC 3.1.3.91), encoded by WP_030366557.1.
- Cytidine + H+ + H2O => Ammonium + Uridine in the cytosol. Cytidine deaminase (EC 3.5.4.5), encoded by WP_030368271.1.
- CMP + H2O => Cytidine + Phosphate in the periplasm. 5'-nucleotidase (CMP) (EC 3.1.3.91), encoded by WP_030367149.1.
- DTMP + H2O => Phosphate + Thymidine in the periplasm. 5'-nucleotidase (dTMP) (EC 3.1.3.89), encoded by WP_030367149.1.
- DAMP + H2O => Deoxyadenosine + Phosphate in the periplasm. 5'-nucleotidase (dAMP) (EC 3.1.3.89), encoded by WP_030367149.1.
- AMP + H2O => Adenosine + Phosphate in the cytosol. 5'-nucleotidase (AMP) (EC 3.1.3.5), encoded by WP_030366557.1.
- Adenosine + H+ + H2O => Inosine + Ammonium in the cytosol. Adenosine deaminase (EC 3.5.4.4), encoded by WP_030368279.1 or WP_030369674.1.
- Adenosine + ATP => ADP + AMP + H+ in the cytosol. Adenosine kinase (EC 2.7.1.74), encoded by WP_030364640.1 or WP_030368395.1.
- AMP + H2O => Adenosine + Phosphate in the periplasm. 5'-nucleotidase (AMP) (EC 3.1.3.5), encoded by WP_030367149.1.
- DGMP + H2O => Deoxyguanosine + Phosphate in the periplasm. 5'-nucleotidase (dGMP) (EC 3.1.3.89), encoded by WP_030367149.1.
- GMP + H2O => Guanosine + Phosphate in the periplasm. 5'-nucleotidase (GMP) (EC 3.1.3.5), encoded by WP_030367149.1.
- GTP + H2O => GDP + H+ + Phosphate in the cytosol. Nucleoside-triphosphatase (GTP) (EC 3.6.5.6), encoded by WP_030367972.1.
- GTP + H2O => GMP + H+ + Diphosphate in the cytosol. Nucleoside triphosphate pyrophosphorylase (gtp) (EC 3.6.1.8), encoded by WP_030365169.1.
- ATP + H2O => AMP + H+ + Diphosphate in the cytosol. Nucleoside triphosphate pyrophosphorylase (atp) (EC 3.6.1.8), encoded by WP_030365169.1.
- GTP + H2O => Guanosine + Inorganic triphosphate in the cytosol. Nucleoside triphosphate tripolyhydrolase, encoded by WP_030368847.1.
- ADP + Reduced thioredoxin => DADP + H2O + Oxidized thioredoxin in the cytosol. Ribonucleoside-diphosphate reductase (ADP) (EC 1.17.4.1), encoded by WP_030366836.1 or WP_030368665.1 or WP_030368841.1.
- ATP + DAMP <=> ADP + DADP in the cytosol. Deoxyadenylate kinase (EC 2.7.4.3), encoded by WP_030366829.1 or WP_030368395.1.
- ATP + DADP <=> ADP + DATP in the cytosol. Nucleoside-diphosphate kinase (ATP:dADP) (EC 2.7.4.6), encoded by WP_030366494.1.
- DATP + H2O => DAMP + H+ + Diphosphate in the cytosol. Nucleoside triphosphate pyrophosphorylase (datp) (EC 3.6.1.19), encoded by WP_030365169.1.
- DAMP + H2O => Deoxyadenosine + Phosphate in the cytosol. 5'-nucleotidase (dAMP) (EC 3.1.3.89), encoded by WP_030366557.1.
- Deoxyadenosine + H+ + H2O => Deoxyinosine + Ammonium in the cytosol. Deoxyadenosine deaminase (EC 3.5.4.4), encoded by WP_030369674.1.
- GDP + Reduced thioredoxin => DGDP + H2O + Oxidized thioredoxin in the cytosol. Ribonucleoside-diphosphate reductase (GDP) (EC 1.17.4.1), encoded by WP_030366836.1 or WP_030368665.1 or WP_030368841.1.
- ATP + DGMP <=> ADP + DGDP in the cytosol. Deoxyguanylate kinase (dGMP:ATP) (EC 2.7.4.8), encoded by WP_078660007.1.
- ATP + DGDP <=> ADP + DGTP in the cytosol. Nucleoside-diphosphate kinase (ATP:dGDP) (EC 2.7.4.6), encoded by WP_030366494.1.
- DGTP + H2O => DGMP + H+ + Diphosphate in the cytosol. Nucleoside triphosphate pyrophosphorylase (dgtp) (EC 3.6.1.19), encoded by WP_030365169.1.
- DGMP + H2O => Deoxyguanosine + Phosphate in the cytosol. 5'-nucleotidase (dGMP) (EC 3.1.3.89), encoded by WP_030366557.1.
- DGTP + H2O => Deoxyguanosine + Inorganic triphosphate in the cytosol. Nucleoside triphosphate tripolyhydrolase (EC 3.1.5.1), encoded by WP_030368847.1.
- Reduced thioredoxin + UDP => DUDP + H2O + Oxidized thioredoxin in the cytosol. Ribonucleoside-diphosphate reductase (UDP) (EC 1.17.4.1), encoded by WP_030366836.1 or WP_030368665.1 or WP_030368841.1.

Genes: WP_030366557.1, WP_030368279.1, WP_030369674.1, WP_030368395.1, WP_052392791.1, WP_078659924.1, WP_030364640.1, WP_030366337.1, WP_030367477.1, WP_030367549.1, WP_030368650.1, WP_030368743.1, WP_030369512.1, WP_030369862.1, WP_052392589.1, WP_052392690.1, WP_030365305.1, WP_030364781.1, WP_030365985.1, WP_030364884.1, WP_052393010.1, WP_030368271.1, WP_043191273.1, WP_030366829.1, WP_030366976.1, WP_078660007.1, WP_030366937.1, WP_030367180.1, WP_030368120.1, WP_030368740.1, WP_043191467.1, WP_052392796.1, WP_078660011.1, WP_078660013.1, WP_078660212.1, WP_030367306.1, WP_030368620.1, WP_030365169.1, WP_030366103.1, WP_030365306.1, WP_030365840.1, WP_030366977.1, WP_030367954.1, WP_030367956.1, WP_030367370.1, WP_030366494.1, WP_030366514.1, WP_030364835.1, WP_030368982.1, WP_030367149.1, WP_030367972.1, WP_030369454.1, WP_030368847.1, WP_030369995.1, WP_030366836.1, WP_030368665.1, WP_030368841.1, WP_078660404.1, WP_030364839.1, WP_030369659.1, WP_030365328.1, WP_030368793.1

Subsystem: Nucleotide Salvage Pathway